PpGpp biosynthesis in Amycolatopsis alba DSM 44262

Class: Purine metabolism. Proteins placed by automatic annotation (unreviewed entries).

Sub-pathway: ppGpp from GTP
Step 1 of 2: GTP diphosphokinase (EC 2.7.6.5). Genes: CFP75_36400 (A0A229RBV0)
  GTP + ATP = guanosine 3'-diphosphate 5'-triphosphate + AMP [RHEA:22088]
